A KEGG organism pathway
Organism: Baekduia soli (Prokaryotes > Bacteria > Actinomycetota > Baekduia)
The steps and any description are KEGG's general ones. This genome's genes are matched to them by orthology.

## Reaction sequence 1
Step 1: D-Glucose 1-phosphate => dTDP-glucose. dTTP + D-Glucose 1-phosphate <=> Diphosphate + dTDP-glucose (R02328, EC 2.7.7.24). Catalysed by glucose-1-phosphate thymidylyltransferase: FSW04_02555.
Step 2: dTDP-glucose => dTDP-4-oxo-6-deoxy-D-glucose. dTDP-glucose <=> dTDP-4-oxo-6-deoxy-D-glucose + H2O (R06513, EC 4.2.1.46). Catalysed by dTDP-glucose 4,6-dehydratase: FSW04_00950, rfbB (FSW04_02565).
Step 3: dTDP-4-oxo-6-deoxy-D-glucose <=> dTDP-4-dehydro-beta-L-rhamnose (R06514, EC 5.1.3.13). Catalysed by dTDP-4-dehydrorhamnose 3,5-epimerase: rfbC (FSW04_00685).
Step 4: dTDP-4-dehydro-beta-L-rhamnose => dTDP-L-rhamnose. dTDP-L-rhamnose + NADP+ <=> dTDP-4-dehydro-beta-L-rhamnose + NADPH + H+ (R02777, EC 1.1.1.133). Catalysed by dTDP-4-dehydrorhamnose reductase: rfbD (FSW04_02560).

## Reaction sequence 2
Step 1: UDP-N-acetyl-alpha-D-glucosamine <=> UDP-N-acetyl-D-mannosamine (R00420, EC 5.1.3.14). Catalysed by UDP-N-acetylglucosamine 2-epimerase (non-hydrolysing): FSW04_22555.
Step 2: UDP-N-acetyl-D-mannosamine => UDP-N-acetyl-D-mannosaminouronate. UDP-N-acetyl-D-mannosamine + 2 NAD+ + H2O <=> UDP-N-acetyl-D-mannosaminouronate + 2 NADH + 2 H+ (R03317, EC 1.1.1.336). Catalysed by UDP-N-acetyl-D-mannosaminuronic acid dehydrogenase: FSW04_00875.

## Reaction sequence 3 (genes listed for only part of it)
Step 1: D-Glucose 1-phosphate <=> CDP-glucose. CTP + D-Glucose 1-phosphate <=> Diphosphate + CDP-glucose (R00956, EC 2.7.7.33). Catalysed by glucose-1-phosphate cytidylyltransferase: FSW04_15770.
Step 2: CDP-glucose => CDP-4-dehydro-6-deoxy-D-glucose. CDP-glucose <=> CDP-4-dehydro-6-deoxy-D-glucose + H2O (R02426, EC 4.2.1.45). Catalysed by CDP-glucose 4,6-dehydratase: rfbG (FSW04_04255).
Step 3: CDP-4-dehydro-6-deoxy-D-glucose => CDP-4-dehydro-3,6-dideoxy-D-glucose. Reaction R03391 or R03392. No gene is listed for this step.
Step 4: CDP-4-dehydro-3,6-dideoxy-D-glucose => CDP-3,6-dideoxy-D-glucose. Reaction R04265. No gene is listed for this step.
Step 5: CDP-3,6-dideoxy-D-glucose <=> CDP-3,6-dideoxy-D-mannose (R04266, EC 5.1.3.10). Catalysed by CDP-paratose 2-epimerase: FSW04_00720.

## Reaction sequence 4 (genes listed for only part of it)
Step 1: GDP-mannose => GDP-4-dehydro-6-deoxy-D-mannose. GDP-mannose <=> GDP-4-dehydro-6-deoxy-D-mannose + H2O (R00888, EC 4.2.1.47). Catalysed by GDPmannose 4,6-dehydratase: gmd (FSW04_00855), FSW04_00865.
Step 2: GDP-4-dehydro-6-deoxy-D-mannose => GDP-4-amino-4,6-dideoxy-alpha-D-mannose. GDP-4-amino-4,6-dideoxy-alpha-D-mannose + 2-Oxoglutarate <=> GDP-4-dehydro-6-deoxy-D-mannose + L-Glutamate (R10460, EC 2.6.1.102). Catalysed by perosamine synthetase: FSW04_21310, FSW04_17375.
Step 3: GDP-4-amino-4,6-dideoxy-alpha-D-mannose => GDP-N-formyl-alpha-D-perosamine. Reaction R12790. No gene is listed for this step.

## Further reactions
* UDP-glucose => UDP-glucuronate. UDP-glucose + H2O + 2 NAD+ <=> UDP-glucuronate + 2 NADH + 2 H+ (R00286, EC 1.1.1.22). Catalysed by UDPglucose 6-dehydrogenase: FSW04_09235.
* UDP-N-acetyl-alpha-D-glucosamine => UDP-N-acetyl-2-amino-2-deoxy-D-glucuronate. UDP-N-acetyl-alpha-D-glucosamine + 2 NAD+ + H2O <=> UDP-N-acetyl-2-amino-2-deoxy-D-glucuronate + 2 NADH + 2 H+ (R00421, EC 1.1.1.136). Catalysed by UDP-N-acetyl-D-glucosamine dehydrogenase: FSW04_22675.
* UDP-2,3-diacetamido-2,3-dideoxy-alpha-D-glucuronate <=> UDP-2,3-diacetamido-2,3-dideoxy-alpha-D-mannuronate (R09600, EC 5.1.3.23). Catalysed by UDP-GlcNAc3NAcA epimerase: FSW04_03495.
* D-Glucose 1-phosphate <=> UDP-glucose. UTP + D-Glucose 1-phosphate <=> Diphosphate + UDP-glucose (R00289, EC 2.7.7.9). Catalysed by UTP--glucose-1-phosphate uridylyltransferase: FSW04_18965, FSW04_09270.
* N-Acetyl-alpha-D-glucosamine 1-phosphate => UDP-N-acetyl-alpha-D-glucosamine. UTP + N-Acetyl-alpha-D-glucosamine 1-phosphate <=> Diphosphate + UDP-N-acetyl-alpha-D-glucosamine (R00416, EC 2.7.7.23). Catalysed by bifunctional UDP-N-acetylglucosamine pyrophosphorylase / glucosamine-1-phosphate N-acetyltransferase: glmU (FSW04_07805).

## Other genes on the map
* FSW04_14670: NAD-dependent epimerase/dehydratase family protein [K01784; EC 5.1.3.2]
* FSW04_00890: NAD-dependent epimerase/dehydratase family protein [K01784; EC 5.1.3.2]
* FSW04_22640: NAD-dependent epimerase/dehydratase family protein [K01784; EC 5.1.3.2]
* FSW04_21295: NAD-dependent epimerase/dehydratase family protein [K01784; EC 5.1.3.2]
* FSW04_21465: NAD(P)-dependent oxidoreductase [K01784; EC 5.1.3.2]
* FSW04_01780: NAD-dependent epimerase/dehydratase family protein [K01784; EC 5.1.3.2]
* FSW04_00880: NAD-dependent epimerase/dehydratase family protein [K01784; EC 5.1.3.2]
* glf (FSW04_04245): UDP-galactopyranose mutase [K01854; EC 5.4.99.9]
* FSW04_02995: cupin [K01809; EC 5.3.1.8]
* FSW04_12960: phospho-sugar mutase [K01840; EC 5.4.2.8]
* FSW04_15765: phosphomannomutase/phosphoglucomutase [K01840; EC 5.4.2.8]

The pathway described above: O-Antigen nucleotide sugar biosynthesis - Baekduia soli
KEGG pathway bsol00541
Class: Metabolism > Glycan biosynthesis and metabolism

## Modules complete in this genome
* dTDP-L-Rha biosynthesis, Glc-1P => dTDP-L-Rha (M00793)
* GDP-D-Rha4N biosynthesis, Fru-6P => GDP-D-Rha4N (M01006)
* UDP-ManNAcA biosynthesis, UDP-GlcNAc => UDP-ManNAcA (M01014)
